Regulation of CDH11 gene transcription

Organism: Caenorhabditis elegans
Source: Reactome R-CEL-9762293; GO: regulation of DNA-templated transcription (GO:0006355)

Inferred computationally, by protein orthology, from the curated human pathway; names of forms and residue numbers follow that pathway's proteins.

References, PMID: 32463580, 11967021, 24130169, 29269046, 21990376, 35197532, 8163513, 10760957, 30538046, 16793922, 10933223, 23951053, 10320525, 23916685, 30509494, 22284184, 27574697, 35416252, 24648356, 24003087, 29296180, 29642003, 24810778, 22227038, 18594386, 15699330, 34731044, 25794160, 9890746

Part of: Regulation of CDH11 Expression and Function

Steps:

Reaction 1: ZEB2 binds SP1
Equation: zag-1 + Homologues of SP1 → ZEB2:SP1
Takes place in: nucleoplasm
Where:
  Homologues of SP1 = any of sptf-2, sptf-3
  ZEB2:SP1 = complex of zag-1, Homologues of SP1
References, PMID: 24130169, 22227038

Members (3): sptf-2, sptf-3, zag-1